EMBL GEMs Treponema maltophilum ATCC 51939: Nucleotide Salvage Pathway
Organism: Treponema maltophilum ATCC 51939
108 reactions and 43 genes.
The model file names no subsystems; reactions are grouped by the subsystem or pathway that their identifiers have in BiGG, VMH, KEGG or MetaCyc, so a group may be only a fragment of its pathway.

reaction | equation | compartment | EC | gene rule | PMID
2',3'-cyclic-nucleotide phosphodiesterase (UMP) (periplasm) | 2',3'-Cyclic UMP + H2O => 3'-UMP + H+ | periplasm | 3.1.4.16 | WP_016526242.1 | -
2',3'-cyclic-nucleotide phosphodiesterase (CMP) (periplasm) | 2',3'-Cyclic CMP + H2O => 3'-cmp + H+ | periplasm | 3.1.4.16 | WP_016526242.1 | -
3'-nucleotidase (CMP) (periplasm) | 3'-cmp + H2O => Cytidine + Phosphate | periplasm | 3.1.3.6 | WP_016526242.1 | -
2',3'-cyclic-nucleotide phosphodiesterase (AMP) (periplasm) | 2',3'-Cyclic AMP + H2O => 3'-AMP + H+ | periplasm | 3.1.4.16 | WP_016526242.1 | -
3'-nucleotidase (AMP) (periplasm) | 3'-AMP + H2O => Adenosine + Phosphate | periplasm | 3.1.3.6 | WP_016526242.1 | -
2',3'-cyclic-nucleotide phosphodiesterase (GMP) (periplasm) | 2',3'-Cyclic GMP + H2O => 3'-GMP + H+ | periplasm | 3.1.4.16 | WP_016526242.1 | -
3'-nucleotidase (GMP) (periplasm) | 3'-GMP + H2O => Guanosine + Phosphate | periplasm | 3.1.3.6 | WP_016526242.1 | -
Adenylate kinase | AMP + ATP <=> 2 ADP | cytosol | 2.7.4.3 | WP_016526238.1 | -
Adentylate kinase (GTP) | AMP + GTP <=> ADP + GDP | cytosol | 2.7.4.4 | WP_016526238.1 | -
Adenylate cyclase | ATP => CAMP + Diphosphate | cytosol | 4.6.1.1 | WP_016524920.1 or WP_016525083.1 or WP_040846364.1 | -
3',5'-cyclic-nucleotide phosphodiesterase | CAMP + H2O => AMP + H+ | cytosol | 3.1.4.53 | WP_016526014.1 | -
ATP amine hydrolysis (spontaneous) | ATP + H+ + H2O => ITP + Ammonium | cytosol | 3.5.4.18 | none (spontaneous) | -
Adentylate kinase (ITP) | AMP + ITP <=> ADP + IDP | cytosol | - | WP_016526238.1 | -
Nucleoside-triphosphatase (ITP) | H2O + ITP => H+ + IDP + Phosphate | cytosol | 3.6.1.5 | WP_040846830.1 | -
Nucleoside triphosphate pyrophosphorylase (itp) | H2O + ITP => H+ + IMP + Diphosphate | cytosol | 3.6.1.8 | WP_016524819.1 or WP_016526218.1 | -
5'-nucleotidase (IMP) | H2O + IMP => Inosine + Phosphate | cytosol | 3.1.3.5 | WP_016524750.1 or WP_016526324.1 | -
Inosine hydrolase | H2O + Inosine => Hypoxanthine + D-Ribose | cytosol | 3.2.2.8 | WP_016526050.1 | -
Hypoxanthine dehydrogenase | H2O + Hypoxanthine + NAD+ => H+ + NADH + Xanthine | cytosol | 1.17.1.4 | WP_016525489.1 and WP_016525490.1 and WP_016525491.1 | -
Purine-nucleoside phosphorylase (Xanthosine) | Phosphate + Xanthosine <=> Alpha-D-Ribose 1-phosphate + Xanthine | cytosol | 2.4.2.1 | WP_016525740.1 | -
Purine-nucleoside phosphorylase (Adenosine) | Adenosine + Phosphate <=> Adenine + Alpha-D-Ribose 1-phosphate | cytosol | 2.4.2.1 | WP_016524603.1 or WP_016525740.1 | -
Adenine phosphoribosyltransferase | Adenine + 5-Phospho-alpha-D-ribose 1-diphosphate => AMP + Diphosphate | cytosol | 2.4.2.8 | WP_016524869.1 | -
Purine-nucleoside phosphorylase (Deoxyadenosine) | Deoxyadenosine + Phosphate <=> 2-Deoxy-D-ribose 1-phosphate + Adenine | cytosol | 2.4.2.1 | WP_016524603.1 or WP_016525740.1 | -
Deoxyuridine phosphorylase | Deoxyuridine + Phosphate <=> 2-Deoxy-D-ribose 1-phosphate + Uracil | cytosol | 2.4.2.4 | WP_016524603.1 | -
Purine-nucleoside phosphorylase (Deoxyguanosine) | Deoxyguanosine + Phosphate <=> 2-Deoxy-D-ribose 1-phosphate + Guanine | cytosol | 2.4.2.4 | WP_016525740.1 | -
Purine-nucleoside phosphorylase (Deoxyinosine) | Deoxyinosine + Phosphate <=> 2-Deoxy-D-ribose 1-phosphate + Hypoxanthine | cytosol | 2.4.2.4 | WP_016525740.1 | -
Hypoxanthine phosphoribosyltransferase (Hypoxanthine) | Hypoxanthine + 5-Phospho-alpha-D-ribose 1-diphosphate => IMP + Diphosphate | cytosol | 2.4.2.8 | WP_016525071.1 | -
Purine-nucleoside phosphorylase (Inosine) | Inosine + Phosphate <=> Hypoxanthine + Alpha-D-Ribose 1-phosphate | cytosol | 2.4.2.15 | WP_016525740.1 | -
Purine-nucleoside phosphorylase (Guanosine) | Guanosine + Phosphate <=> Guanine + Alpha-D-Ribose 1-phosphate | cytosol | 2.4.2.15 | WP_016525740.1 | -
Guanine phosphoribosyltransferase | Guanine + 5-Phospho-alpha-D-ribose 1-diphosphate => GMP + Diphosphate | cytosol | 2.4.2.8 | WP_016525071.1 | -
Guanylate kinase (GMP:ATP) | ATP + GMP <=> ADP + GDP | cytosol | 2.7.4.8 | - | -
5'-nucleotidase (GMP) | GMP + H2O => Guanosine + Phosphate | cytosol | 3.1.3.5 | WP_016524750.1 or WP_016526242.1 or WP_016526324.1 | -
Pyrimidine-nucleoside phosphorylase (uracil) | Phosphate + Uridine <=> Alpha-D-Ribose 1-phosphate + Uracil | cytosol | 2.4.2.3 | WP_016526499.1 | -
Uracil phosphoribosyltransferase | 5-Phospho-alpha-D-ribose 1-diphosphate + Uracil => Diphosphate + UMP | cytosol | 2.4.2.9 | WP_016525071.1 or WP_016525459.1 | -
5'-nucleotidase (UMP) | H2O + UMP => Phosphate + Uridine | cytosol | 3.1.3.5 | WP_016524750.1 or WP_016524853.1 or WP_016526242.1 or WP_016526324.1 | -
Uridine kinase  ATPUridine | ATP + Uridine => ADP + H+ + UMP | cytosol | 2.7.1.48 | WP_016525695.1 | -
UMP kinase | ATP + UMP <=> ADP + UDP | cytosol | 2.7.4.4 | WP_016525093.1 or WP_016525141.1 | -
Uridine kinase (GTP:Uridine) | GTP + Uridine => GDP + H+ + UMP | cytosol | 2.7.1.48 | WP_016525695.1 | -
Xanthine dehydrogenase | H2O + NAD+ + Xanthine => H+ + NADH + Urate | cytosol | 1.17.1.4 | WP_016525489.1 and WP_016525490.1 and WP_016525491.1 | -
Xanthine phosphoribosyltransferase | 5-Phospho-alpha-D-ribose 1-diphosphate + Xanthine => Diphosphate + Xanthosine 5'-phosphate | cytosol | 2.4.2.8 | WP_016525071.1 | -
5'-nucleotidase (XMP) | H2O + Xanthosine 5'-phosphate => Phosphate + Xanthosine | cytosol | 3.1.3.5 | WP_016524750.1 or WP_016526242.1 or WP_016526324.1 | -
Xanthosine hydrolase | H2O + Xanthosine => D-Ribose + Xanthine | cytosol | 3.2.2.1 | WP_016526050.1 | -
Cytidylate kinase (CMP) | ATP + CMP <=> ADP + CDP | cytosol | 2.7.4.25 | WP_016525141.1 | -
Nucleoside-diphosphate kinase (ATP:CDP) | ATP + CDP <=> ADP + CTP | cytosol | 2.7.4.6 | WP_016525933.1 | -
Nucleoside-triphosphatase (CTP) | CTP + H2O => CDP + H+ + Phosphate | cytosol | 3.6.1.5 | WP_040846830.1 | -
Ribonucleoside-diphosphate reductase (CDP) | CDP + Reduced thioredoxin => DCDP + H2O + Oxidized thioredoxin | cytosol | 1.17.4.1 | WP_016525555.1 or (WP_016526334.1 and WP_016526335.1) | -
Cytidylate kinase (dCMP) | ATP + DCMP <=> ADP + DCDP | cytosol | 2.7.4.25 | WP_016525141.1 | -
Nucleoside-diphosphate kinase (ATP:dCDP) | ATP + DCDP <=> ADP + DCTP | cytosol | 2.7.4.6 | WP_016525933.1 | -
Nucleoside triphosphate pyrophosphorylase (dctp) | DCTP + H2O => DCMP + H+ + Diphosphate | cytosol | 3.6.1.65 | WP_016526218.1 | -
5'-nucleotidase (dCMP) | DCMP + H2O => Deoxycytidine + Phosphate | cytosol | 3.1.3.89 | WP_016524750.1 or WP_016526242.1 or WP_016526324.1 | -
Deoxycytidine deaminase | Deoxycytidine + H+ + H2O => Deoxyuridine + Ammonium | cytosol | 3.5.4.5 | WP_040846984.1 | -
Nucleoside triphosphate pyrophosphorylase (ctp) | CTP + H2O => CMP + H+ + Diphosphate | cytosol | 3.6.1.8 | WP_016526218.1 | -
Ribonucleoside triphosphate reductase  CTP | CTP + Reduced thioredoxin => DCTP + H2O + Oxidized thioredoxin | cytosol | 1.17.4.2 | WP_016524717.1 | -
Ribonucleoside-triphosphate reductase (CTP) (flavodoxin) | CTP + 2 Flavodoxin reduced + 2 H+ => DCTP + 2 Flavodoxin semi oxidized + H2O | cytosol | - | - | -
Diguanylate cyclase | 2 GTP => 2 Diphosphate + Cyclic diguanosine monophosphate | cytosol | - | WP_016524729.1 or WP_016525153.1 or WP_016525262.1 or WP_016525337.1 or WP_016526496.1 or WP_084663101.1 | -
GTP diphosphohydrolase | GTP + 2 H2O => GMP + 2 H+ + 2 Phosphate | cytosol | 3.6.1.5 | WP_016524406.1 | -
GTP amine hydrolysis (spontaneous) | GTP + H+ + H2O => Ammonium + XTP | cytosol | - | none (spontaneous) | -
Nucleoside triphosphate pyrophosphorylase (xtp) | H2O + XTP => H+ + Diphosphate + Xanthosine 5'-phosphate | cytosol | 3.6.1.66 | WP_016524819.1 | -
Linear diguanylate phosphodiesterase | H2O + 5-Phosphoguanylyl(3->5)guanosine => 2 GMP + H+ | cytosol | - | - | -
Nucleoside-diphosphate kinase (ATP:GDP) | ATP + GDP <=> ADP + GTP | cytosol | 2.7.4.6 | WP_016525933.1 | -
Nucleoside-diphosphate kinase (ATP:UDP) | ATP + UDP <=> ADP + UTP | cytosol | 2.7.4.6 | WP_016525933.1 | -
Nucleoside triphosphate pyrophosphorylase (utp) | H2O + UTP => H+ + Diphosphate + UMP | cytosol | 3.6.1.8 | WP_016526218.1 | -
Ribonucleoside triphosphate reductase  UTP | Reduced thioredoxin + UTP => DUTP + H2O + Oxidized thioredoxin | cytosol | 1.17.4.2 | WP_016524717.1 | -
DUTP diphosphatase | DUTP + H2O => DUMP + H+ + Diphosphate | cytosol | 3.6.1.23 | WP_016526218.1 or WP_084663157.1 | -
5'-nucleotidase (dUMP) | DUMP + H2O => Deoxyuridine + Phosphate | cytosol | 3.1.3.89 | WP_016524750.1 or WP_016524853.1 or WP_016526242.1 or WP_016526324.1 | -
Uridylate kinase (dUMP) | ATP + DUMP <=> ADP + DUDP | cytosol | 2.7.4.9 | WP_016525093.1 or WP_016525671.1 | -
Nucleoside-diphosphate kinase (ATP:dUDP) | ATP + DUDP <=> ADP + DUTP | cytosol | 2.7.4.6 | WP_016525933.1 | -
Nicotinate-nucleotide adenylyltransferase | ATP + H+ + Nicotinate D-ribonucleotide <=> Deamino-NAD+ + Diphosphate | cytosol | 2.7.7.18 | WP_016525662.1 | -
5'-nucleotidase (XMP) | H2O + Xanthosine 5'-phosphate => Phosphate + Xanthosine | periplasm | 3.1.3.5 | WP_016526324.1 | -
5'-nucleotidase (dIMP) (periplasm) | DIMP + H2O => Deoxyinosine + Phosphate | periplasm | - | WP_016526324.1 | -
5'-nucleotidase (dUMP) | DUMP + H2O => Deoxyuridine + Phosphate | periplasm | 3.1.3.89 | WP_016526324.1 | -
5'-nucleotidase (UMP) | H2O + UMP => Phosphate + Uridine | periplasm | 3.1.3.5 | WP_016526324.1 | -
5'-nucleotidase (dCMP) | DCMP + H2O => Deoxycytidine + Phosphate | periplasm | 3.1.3.89 | WP_016526324.1 | -
5'-nucleotidase (CMP) | CMP + H2O => Cytidine + Phosphate | cytosol | 3.1.3.91 | WP_016524750.1 or WP_016526242.1 or WP_016526324.1 | -
Cytidine deaminase | Cytidine + H+ + H2O => Ammonium + Uridine | cytosol | 3.5.4.5 | WP_040846984.1 | -
Cytidine kinase (GTP) | Cytidine + GTP => CMP + GDP + H+ | cytosol | 2.7.1.48 | WP_016525695.1 | -
5'-nucleotidase (CMP) | CMP + H2O => Cytidine + Phosphate | periplasm | 3.1.3.91 | WP_016526324.1 | -
5'-nucleotidase (dTMP) | DTMP + H2O => Phosphate + Thymidine | periplasm | 3.1.3.89 | WP_016526324.1 | -
5'-nucleotidase (dAMP) | DAMP + H2O => Deoxyadenosine + Phosphate | periplasm | 3.1.3.89 | WP_016526324.1 | -
5'-nucleotidase (AMP) | AMP + H2O => Adenosine + Phosphate | cytosol | 3.1.3.5 | WP_016524750.1 or WP_016526242.1 or WP_016526324.1 | -
Adenosine deaminase | Adenosine + H+ + H2O => Inosine + Ammonium | cytosol | 3.5.4.4 | WP_016526309.1 | -
Adenosine kinase | Adenosine + ATP => ADP + AMP + H+ | cytosol | 2.7.1.74 | WP_016526238.1 | -
5'-nucleotidase (AMP) | AMP + H2O => Adenosine + Phosphate | periplasm | 3.1.3.5 | WP_016526324.1 | -
5'-nucleotidase (dGMP) | DGMP + H2O => Deoxyguanosine + Phosphate | periplasm | 3.1.3.89 | WP_016526324.1 | -
5'-nucleotidase (GMP) | GMP + H2O => Guanosine + Phosphate | periplasm | 3.1.3.5 | WP_016526324.1 | -
Nucleoside-triphosphatase (GTP) | GTP + H2O => GDP + H+ + Phosphate | cytosol | 3.6.5.6 | WP_040846830.1 | -
Nucleoside triphosphate pyrophosphorylase (gtp) | GTP + H2O => GMP + H+ + Diphosphate | cytosol | 3.6.1.8 | WP_016526218.1 | -
Nucleoside triphosphate pyrophosphorylase (atp) | ATP + H2O => AMP + H+ + Diphosphate | cytosol | 3.6.1.8 | WP_016526218.1 | -
Ribonucleoside-diphosphate reductase (ADP) | ADP + Reduced thioredoxin => DADP + H2O + Oxidized thioredoxin | cytosol | 1.17.4.1 | WP_016525555.1 or (WP_016526334.1 and WP_016526335.1) | -
Deoxyadenylate kinase | ATP + DAMP <=> ADP + DADP | cytosol | 2.7.4.3 | WP_016525218.1 or WP_016526238.1 | -
Nucleoside-diphosphate kinase (ATP:dADP) | ATP + DADP <=> ADP + DATP | cytosol | 2.7.4.6 | WP_016525933.1 | -
DATP amine hydrolysis (spontaneous) | DATP + H+ + H2O => DITP + Ammonium | cytosol | - | none (spontaneous) | -
Nucleoside triphosphate pyrophosphorylase (ditp) | DITP + H2O => DIMP + H+ + Diphosphate | cytosol | 3.6.1.66 | WP_016524819.1 or WP_016526218.1 | -
5'-nucleotidase (dIMP) | DIMP + H2O => Deoxyinosine + Phosphate | cytosol | - | - | -
Nucleoside triphosphate pyrophosphorylase (datp) | DATP + H2O => DAMP + H+ + Diphosphate | cytosol | 3.6.1.19 | WP_016526218.1 | -
5'-nucleotidase (dAMP) | DAMP + H2O => Deoxyadenosine + Phosphate | cytosol | 3.1.3.89 | WP_016524750.1 or WP_016526242.1 or WP_016526324.1 | -
Deoxyadenosine deaminase | Deoxyadenosine + H+ + H2O => Deoxyinosine + Ammonium | cytosol | 3.5.4.4 | WP_016526309.1 | -
Ribonucleoside-diphosphate reductase (GDP) | GDP + Reduced thioredoxin => DGDP + H2O + Oxidized thioredoxin | cytosol | 1.17.4.1 | WP_016525555.1 or (WP_016526334.1 and WP_016526335.1) | -
Nucleoside-diphosphate kinase (ATP:dGDP) | ATP + DGDP <=> ADP + DGTP | cytosol | 2.7.4.6 | WP_016525933.1 | -
Nucleoside triphosphate pyrophosphorylase (dgtp) | DGTP + H2O => DGMP + H+ + Diphosphate | cytosol | 3.6.1.19 | WP_016526218.1 | -
5'-nucleotidase (dGMP) | DGMP + H2O => Deoxyguanosine + Phosphate | cytosol | 3.1.3.89 | WP_016524750.1 or WP_016526242.1 or WP_016526324.1 | -
Ribonucleoside-diphosphate reductase (UDP) | Reduced thioredoxin + UDP => DUDP + H2O + Oxidized thioredoxin | cytosol | 1.17.4.1 | WP_016525555.1 or (WP_016526334.1 and WP_016526335.1) | -
Ribonucleoside triphosphate reductase  ATP | ATP + Reduced thioredoxin => DATP + H2O + Oxidized thioredoxin | cytosol | 1.17.4.2 | WP_016524717.1 | -
Ribonucleoside triphosphate reductase  GTP | GTP + Reduced thioredoxin => DGTP + H2O + Oxidized thioredoxin | cytosol | 1.17.4.2 | WP_016524717.1 | -
DTMP kinase | ATP + DTMP <=> ADP + DTDP | cytosol | 2.7.4.9 | WP_016525671.1 | -
Nucleoside-diphosphate kinase (ATP:dTDP) | ATP + DTDP <=> ADP + DTTP | cytosol | 2.7.4.6 | WP_016525933.1 | -
Nucleoside triphosphate pyrophosphorylase (dttp) | DTTP + H2O => DTMP + H+ + Diphosphate | cytosol | 3.6.1.19 | WP_016526218.1 | -
5'-nucleotidase (dTMP) | DTMP + H2O => Phosphate + Thymidine | cytosol | 3.1.3.89 | WP_016524750.1 or WP_016524853.1 or WP_016526242.1 or WP_016526324.1 | -
Thymidine kinase (ATP:thymidine) | ATP + Thymidine => ADP + DTMP + H+ | cytosol | 2.7.1.21 | WP_016525671.1 | -

Genes: WP_016526242.1, WP_016526309.1, WP_016526238.1, WP_016524920.1, WP_016525083.1, WP_040846364.1, WP_016524869.1, WP_040846984.1, WP_016525695.1, WP_016525141.1, WP_016525218.1, WP_016524729.1, WP_016525153.1, WP_016525262.1, WP_016525337.1, WP_016526496.1, WP_084663101.1, WP_016525671.1, WP_016524603.1, WP_016526218.1, WP_084663157.1, WP_016524406.1, WP_016525071.1, WP_016525489.1, WP_016525490.1, WP_016525491.1, WP_016526050.1, WP_016525933.1, WP_016525662.1, WP_016524750.1, WP_016524853.1, WP_016526324.1, WP_040846830.1, WP_016524819.1, WP_016526014.1, WP_016525740.1, WP_016526499.1, WP_016525555.1, WP_016526334.1, WP_016526335.1, WP_016524717.1, WP_016525093.1, WP_016525459.1